Organism: Pochonia chlamydosporia 170. Proteins placed by automatic annotation (unreviewed entries).

Sub-pathway: lanosterol from farnesyl diphosphate
Step 1 of 3: squalene synthase (EC 2.5.1.21). Genes: VFPPC_11109 (A0A179FB57)
  2 (2E,6E)-farnesyl diphosphate + NADH + H(+) = squalene + 2 diphosphate + NAD(+) [RHEA:32299]
  2 (2E,6E)-farnesyl diphosphate + NADPH + H(+) = squalene + 2 diphosphate + NADP(+) [RHEA:32295]
Step 2 of 3: squalene monooxygenase (EC 1.14.14.17). Genes: VFPPC_05078 (A0A179FTI9)
  squalene + reduced [NADPH--hemoprotein reductase] + O2 = (S)-2,3-epoxysqualene + oxidized [NADPH--hemoprotein reductase] + H2O + H(+) [RHEA:25282]

Pathway: lanosterol biosynthesis (terpene metabolism) in Pochonia chlamydosporia 170.
